Protein lipoylation via endogenous pathway in Silvanigrella aquatica

Class: Protein modification. Proteins placed by automatic annotation (unreviewed entries).

Sub-pathway: protein N(6)-(lipoyl)lysine from octanoyl-[acyl-carrier-protein]
Step 1 of 2: lipoyl(octanoyl) transferase (EC 2.3.1.181). Genes: lipB (AXG55_05340, A0A1L4CZI3)
  octanoyl-[ACP] + L-lysyl-[protein] = N(6)-octanoyl-L-lysyl-[protein] + holo-[ACP] + H(+) [RHEA:17665]
Step 2 of 2: lipoyl synthase (EC 2.8.1.8). Genes: lipA (AXG55_04400, A0A1L4D4E2)
  [[Fe-S] cluster scaffold protein carrying a second [4Fe-4S](2+) cluster] + N(6)-octanoyl-L-lysyl-[protein] + 2 oxidized [2Fe-2S]-[ferredoxin] + 2 S-adenosyl-L-methionine + 4 H(+) = [[Fe-S] cluster scaffold protein] + N(6)-[(R)-dihydrolipoyl]-L-lysyl-[protein] + 4 Fe(3+) + 2 hydrogen sulfide + 2 5'-deoxyadenosine + 2 L-methionine + 2 reduced [2Fe-2S]-[ferredoxin] [RHEA:16585]
